Organism: Onchocerca ochengi. Proteins placed by automatic annotation (unreviewed entries).

Sub-pathway: L-homocysteine from S-adenosyl-L-homocysteine
Step 1 of 1: adenosylhomocysteinase (EC 3.13.2.1). Genes: NOO_LOCUS2266 (A0A182E2R5)
  S-adenosyl-L-homocysteine + H2O = L-homocysteine + adenosine [RHEA:21708]

Pathway: L-homocysteine biosynthesis (amino-acid biosynthesis) in Onchocerca ochengi.
